Regulon: Araha.8375s0001 targets
Species: Arabidopsis halleri
Database: PlantRegMap
Method: promoter motif matches that lie in conserved elements or pass the FunTFBS conservation filter

Targets with a functional binding site (FunTFBS) (5):
Araha.10007s0011, Araha.2459s0008, Araha.23435s0002, Araha.7640s0010, Araha.13048s0010

Targets with a motif in a conserved element (31):
Araha.0887s0006, Araha.6310s0005, Araha.1353s0004, Araha.57632s0001, Araha.11532s0001, Araha.12575s0005, Araha.0173s0001, Araha.10017s0007, Araha.11359s0003, Araha.1353s0003, Araha.0222s0002, Araha.3974s0001, Araha.31929s0002, Araha.20436s0006, Araha.3845s0008, Araha.48675s0010, Araha.37983s0004, Araha.10304s0003, Araha.9878s0006, Araha.1089s0006, Araha.26713s0001, Araha.7024s0005, Araha.1272s0006, Araha.2779s0008, Araha.18004s0009,
Araha.2214s0003, Araha.26713s0002, Araha.17789s0001, Araha.38372s0007, Araha.7635s0002, Araha.0351s0002
